Target: Xk
Organism: Rattus norvegicus (translated from human by orthology)
Evidence: text mining, prediction, high-throughput screens or automatic expansion of pathway diagrams; not curated as such by hand
Identifier: Q3B7L3

Text-mined or predicted regulation:
1. Egf acts on Xk [BEL-Large-Corpus; PMID 17081983]
2. Prkacb acts on Xk [NetworKIN; PMID 17570479]
3. Transcription factors without a cited paper, each regulates transcription of Xk: A0A8I5ZMQ8, Tfap2c [PAZAR, DoRothEA confidence D]; E2f6 [ENCODE-proximal]; Myc [RegNetwork, TRED, DoRothEA confidence D]